One subsystem of AGORA2 Alistipes onderdonkii ERR2230089, a genome-scale metabolic model of Alistipes onderdonkii ERR2230089, version 2.01: 12 reactions and 12 genes.

1. 5-deoxyadenosine nuclosidase
   5-Deoxyadenosine + H2O => 5-deoxyribose + Adenine  (cytosol)

2. acetylglutamate kinase, EC 2.7.2.8
   N-acetyl-L-glutamate(2-) + ATP => N-acetyl-L-gamma-glutamyl phosphate(3-) + ADP  (cytosol)
   Genes: ERR2230089.contigs.RAST.CDS.1767

3. N-acetylornithine carbamoyltransferase, EC 2.1.3.9
   N(2)-acetyl-L-ornithine + Carbamoyl phosphate => N-Acetyl-L-citrulline + phosphate  (cytosol)
   Genes: ERR2230089.contigs.RAST.CDS.1768

4. acetylornithine transaminase, EC 2.6.1.11
   N(2)-acetyl-L-ornithine + 2-Oxoglutarate <=> 2-acetamido-5-oxopentanoate + L-glutamate  (cytosol)
   Genes: ERR2230089.contigs.RAST.CDS.1769

5. glutamate 5-kinase, EC 2.7.2.11
   ATP + L-glutamate => ADP + L-Glutamate 5-phosphate  (cytosol)
   Genes: ERR2230089.contigs.RAST.CDS.1059

6. Glutamate-5-semialdehyde dehydrogenase, reversible, EC 1.2.1.41
   L-Glutamate 5-phosphate + H+ + NADPH <=> L-Glutamate 5-semialdehyde + NADP+ + phosphate  (cytosol)
   Genes: ERR2230089.contigs.RAST.CDS.1058

7. arginine decarboxylase, EC 4.1.1.19
   L-arginine + H+ => agmatinium(2+) + CO2  (cytosol)
   Genes: ERR2230089.contigs.RAST.CDS.772

8. agmatinase, EC 3.5.3.11
   agmatinium(2+) + H2O => Putrescine + Urea  (cytosol)
   Genes: ERR2230089.contigs.RAST.CDS.2688

9. L-Erythro-4-Hydroxyglutamate:2-Oxoglutarate Aminotransferase, EC 2.6.1.1
   2-Oxoglutarate + erythro-4-hydroxy-L-glutamate(1-) => 4-hydroxy-2-oxoglutarate(2-) + L-glutamate  (cytosol)
   Genes: ERR2230089.contigs.RAST.CDS.2732 or ERR2230089.contigs.RAST.CDS.1357 or ERR2230089.contigs.RAST.CDS.1969

10. ornithine cyclodeaminase, EC 4.3.1.12
   Ornithine => Ammonium + L-proline  (cytosol)
   Genes: ERR2230089.contigs.RAST.CDS.1484

11. L-ProlineNADP+ 5-oxidoreductase, EC 1.5.1.2
   NADP+ + L-proline <=> 1-Pyrroline-5-carboxylate + 2 H+ + NADPH  (cytosol)
   Genes: ERR2230089.contigs.RAST.CDS.2169

12. L-ProlineNAD+ 5-Oxidoreductase, EC 1.5.1.2, 1.5.99.8
   NAD+ + L-proline => 1-Pyrroline-5-carboxylate + 2 H+ + NADH  (cytosol)
   Genes: ERR2230089.contigs.RAST.CDS.2169

Genes: ERR2230089.contigs.RAST.CDS.1767, ERR2230089.contigs.RAST.CDS.1768, ERR2230089.contigs.RAST.CDS.1769, ERR2230089.contigs.RAST.CDS.2688, ERR2230089.contigs.RAST.CDS.772, ERR2230089.contigs.RAST.CDS.2732, ERR2230089.contigs.RAST.CDS.1357, ERR2230089.contigs.RAST.CDS.1969, ERR2230089.contigs.RAST.CDS.1058, ERR2230089.contigs.RAST.CDS.1059, ERR2230089.contigs.RAST.CDS.1484, ERR2230089.contigs.RAST.CDS.2169

Subsystem: Arginine and proline metabolism